# Solute transport > channels > VIC superfamily > cation channel (DMI1)

Organism: Selaginella moellendorffii
Source: MapMan bin assignment (PLAZA 5.0)

Genes assigned to this bin (4):
- SMO174G0094
- SMO340G0070
- SMO347G0173
- SMO351G0438

Identifier: 24.3.2.5
Parent bin: Solute transport > channels > VIC superfamily
